Purine nucleoside salvage in Alligator mississippiensis

Class: Purine metabolism. Proteins placed by automatic annotation (unreviewed entries).

Member: purine-nucleoside phosphorylase (EC 2.4.2.1). Genes: Y1Q_0009422 (A0A151PGR7)
  guanosine + phosphate = alpha-D-ribose 1-phosphate + guanine [RHEA:13233]
  inosine + phosphate = alpha-D-ribose 1-phosphate + hypoxanthine [RHEA:27646]
  2'-deoxyguanosine + phosphate = 2-deoxy-alpha-D-ribose 1-phosphate + guanine [RHEA:27738]
  2'-deoxyinosine + phosphate = 2-deoxy-alpha-D-ribose 1-phosphate + hypoxanthine [RHEA:27750]
Member: purine-nucleoside phosphorylase (EC 2.4.2.1). Genes: PNPL (Y1Q_0003667, A0A151MSP5)
  guanosine + phosphate = alpha-D-ribose 1-phosphate + guanine [RHEA:13233]
  inosine + phosphate = alpha-D-ribose 1-phosphate + hypoxanthine [RHEA:27646]
  2'-deoxyinosine + phosphate = 2-deoxy-alpha-D-ribose 1-phosphate + hypoxanthine [RHEA:27750]
  2'-deoxyguanosine + phosphate = 2-deoxy-alpha-D-ribose 1-phosphate + guanine [RHEA:27738]
Member: purine-nucleoside phosphorylase (EC 2.4.2.1). Genes: PNP (Y1Q_0005030, A0A151M3M4), PNPL (Y1Q_0003667, A0A151MSM8)
  inosine + phosphate = alpha-D-ribose 1-phosphate + hypoxanthine [RHEA:27646]
  guanosine + phosphate = alpha-D-ribose 1-phosphate + guanine [RHEA:13233]
  2'-deoxyguanosine + phosphate = 2-deoxy-alpha-D-ribose 1-phosphate + guanine [RHEA:27738]
  2'-deoxyinosine + phosphate = 2-deoxy-alpha-D-ribose 1-phosphate + hypoxanthine [RHEA:27750]
Member: purine-nucleoside phosphorylase (EC 2.4.2.1). Genes: Y1Q_0009420 (A0A151NT22)
  inosine + phosphate = alpha-D-ribose 1-phosphate + hypoxanthine [RHEA:27646]
  guanosine + phosphate = alpha-D-ribose 1-phosphate + guanine [RHEA:13233]
  2'-deoxyinosine + phosphate = 2-deoxy-alpha-D-ribose 1-phosphate + hypoxanthine [RHEA:27750]
  2'-deoxyguanosine + phosphate = 2-deoxy-alpha-D-ribose 1-phosphate + guanine [RHEA:27738]
